DUMP biosynthesis in Natronospirillum operosum

Class: Pyrimidine metabolism. Proteins placed by automatic annotation (unreviewed entries).

Sub-pathway: dUMP from dCTP (dUTP route)
Step 1 of 2: dCTP deaminase (EC 3.5.4.13). Genes: dcd (E4656_02585, A0A4Z0WHB3)
  dCTP + H2O + H(+) = dUTP + NH4(+) [RHEA:22680]
Step 2 of 2: dUTP diphosphatase (EC 3.6.1.23). Genes: dut (E4656_14830, A0A4Z0WCT0)
  dUTP + H2O = dUMP + diphosphate + H(+) [RHEA:10248]
